A KEGG organism pathway
Organism: Orcinus orca (killer whale) (Eukaryotes > Animals > Mammals > Artiodactyla)
The steps and any description are KEGG's general ones. This genome's genes are matched to them by orthology.

Genes
- EIF2S1 (101281288): eukaryotic translation initiation factor 2 subunit 1 [K03237]
- EIF2S2 (101277439): translation initiation factor 2 subunit 2 [K03238]
- EIF2B1 (101289826): translation initiation factor eIF-2B subunit alpha [K03239]
- EIF2B5 (101270312): translation initiation factor eIF-2B subunit epsilon [K03240]
- EIF2B3 (101280970): translation initiation factor eIF-2B subunit gamma [K03241]
- EIF2B4 (101273610): translation initiation factor eIF-2B subunit delta isoform X2 [K03680]
- 101279236: translation initiation factor eIF-2B subunit delta [K03680]
- EIF2B2 (101284780): translation initiation factor eIF-2B subunit beta [K03754]
- 101271413: LOW QUALITY PROTEIN: stress-70 protein, mitochondrial-like [K04043]
- HSPA9 (101274472): stress-70 protein, mitochondrial [K04043]
- 101274177: LOW QUALITY PROTEIN: 60 kDa heat shock protein, mitochondrial-like [K04077; EC 5.6.1.7]
- HSPD1 (101289849): 60 kDa heat shock protein, mitochondrial isoform X2 [K04077; EC 5.6.1.7]
- 101271249: LOW QUALITY PROTEIN: heat shock protein HSP 90-beta-like [K04079]
- HSP90AB1 (101278395): heat shock protein HSP 90-beta [K04079]
- HSP90AA1 (101285036): heat shock protein HSP 90-alpha [K04079]
- ATF4 (101283438): cyclic AMP-dependent transcription factor ATF-4 [K04374]
- DDIT3 (101278090): DNA damage-inducible transcript 3 protein [K04452]
- 101271509: tumor necrosis factor receptor superfamily member 10A isoform X9 [K04722]
- PPP1CB (101280558): serine/threonine-protein phosphatase PP1-beta catalytic subunit [K06269; EC 3.1.3.16]
- PPP1CA (101285623): serine/threonine-protein phosphatase PP1-alpha catalytic subunit [K06269; EC 3.1.3.16]
- PPP1CC (101286983): serine/threonine-protein phosphatase PP1-gamma catalytic subunit [K06269; EC 3.1.3.16]
- MTOR (101284249): serine/threonine-protein kinase mTOR isoform X1 [K07203; EC 2.7.11.1]
- RPTOR (101290397): regulatory-associated protein of mTOR isoform X5 [K07204]
- CHAC1 (101275526): glutathione-specific gamma-glutamylcyclotransferase 1 [K07232; EC 4.3.2.7]
- CHAC2 (101288302): glutathione-specific gamma-glutamylcyclotransferase 2 isoform X2 [K07232; EC 4.3.2.7]
- MLST8 (101275081): target of rapamycin complex subunit LST8 isoform X2 [K08266]
- DDIT4 (101271609): DNA-damage-inducible transcript 4 [K08270]
- GABARAPL1 (101269256): gamma-aminobutyric acid receptor-associated protein-like 1 [K08341]
- GABARAP (101274009): gamma-aminobutyric acid receptor-associated protein [K08341]
- 101280755: gamma-aminobutyric acid receptor-associated protein-like [K08341]
- GABARAPL2 (101288065): gamma-aminobutyric acid receptor-associated protein-like 2 [K08341]
- LONP1 (101275103): LOW QUALITY PROTEIN: lon protease homolog, mitochondrial [K08675; EC 3.4.21.53]
- EIF2AK3 (101282451): eukaryotic translation initiation factor 2-alpha kinase 3 [K08860; EC 2.7.11.1]
- ATF3 (101276702): cyclic AMP-dependent transcription factor ATF-3 isoform X1 [K09032]
- ATF5 (101289057): cyclic AMP-dependent transcription factor ATF-5 [K09044]
- HSPA5 (101289151): endoplasmic reticulum chaperone BiP [K09490; EC 5.6.1.10]
- PMAIP1 (101269536): phorbol-12-myristate-13-acetate-induced protein 1 [K10131]
- BBC3 (101275681): bcl-2-binding component 3 isoform X4 [K10132]
- TELO2 (101278074): telomere length regulation protein TEL2 homolog isoform X2 [K11137]
- PPP1R15A (101289075): protein phosphatase 1 regulatory subunit 15A [K14019]
- NKY04_mgt06 (72909412): tRNA-Met [K14230]
- AKT1S1 (101289949): proline-rich AKT1 substrate 1 isoform X2 [K16184]
- EIF2AK1 (101272505): eukaryotic translation initiation factor 2-alpha kinase 1 isoform X3 [K16194; EC 2.7.11.1]
- EIF2AK2 (101270256): interferon-induced, double-stranded RNA-activated protein kinase isoform X1 [K16195; EC 2.7.11.1]
- EIF2AK4 (101288996): eIF-2-alpha kinase GCN2 isoform X1 [K16196; EC 2.7.11.1]
- PPP1R15B (101282860): protein phosphatase 1 regulatory subunit 15B [K17558]
- TRIB3 (101285699): tribbles homolog 3 [K19518]
- GRB10 (101274856): growth factor receptor-bound protein 10 isoform X1 [K20064]
- 101284329: LOW QUALITY PROTEIN: growth factor receptor-bound protein 10-like [K20064]
- DEPTOR (101283463): DEP domain-containing mTOR-interacting protein isoform X2 [K20402]
- TTI1 (101276518): TELO2-interacting protein 1 homolog isoform X1 [K20403]
- FGF21 (101287388): fibroblast growth factor 21 [K22429]
- CHCHD2 (101275076): coiled-coil-helix-coiled-coil-helix domain-containing protein 2 [K22758]
- 101289883: coiled-coil-helix-coiled-coil-helix domain-containing protein 2-like [K22758]
- CHCHD10 (101274533): coiled-coil-helix-coiled-coil-helix domain-containing protein 10, mitochondrial [K22759]
- OMA1 (101289650): metalloendopeptidase OMA1, mitochondrial isoform X1 [K23010; EC 3.4.24.-]

The pathway described above: Integrated stress response (ISR) signaling pathway - Orcinus orca (killer whale)
KEGG pathway oor04156
Class: Cellular Processes > Cell growth and death
